Transport reactions in Macaca fascicularis (part 6 of 18)
Subsystem of 9541 (GEMsforTrophicLevels), a genome-scale metabolic model of Macaca fascicularis. It holds 4001 reactions and 575 genes.

reaction | equation | compartment | EC | gene rule | PMID
HMR_5737 | glycine [cytosol] + Na+ [extracellular] + proline [extracellular] -> glycine [extracellular] + Na+ [cytosol] + proline [cytosol] | several | - | SLC7A6 | 14770309, 14770310
HMR_5596 | glycine [extracellular] + Na+ [extracellular] + proline [cytosol] -> glycine [cytosol] + Na+ [cytosol] + proline [extracellular] | several | - | SLC7A6 or SLC7A5 | 14770309, 14770310
HMR_5767 | glycine [cytosol] + Na+ [extracellular] + valine [extracellular] -> glycine [extracellular] + Na+ [cytosol] + valine [cytosol] | several | - | SLC7A6 | 14770309, 14770310
HMR_5598 | glycine [extracellular] + Na+ [extracellular] + valine [cytosol] -> glycine [cytosol] + Na+ [cytosol] + valine [extracellular] | several | - | SLC7A6 or SLC7A5 | 14770309, 14770310
HMR_5782 | glycine [cytosol] + Na+ [extracellular] + threonine [extracellular] -> glycine [extracellular] + Na+ [cytosol] + threonine [cytosol] | several | - | SLC7A6 | 14770309, 14770310
HMR_5599 | glycine [extracellular] + Na+ [extracellular] + threonine [cytosol] -> glycine [cytosol] + Na+ [cytosol] + threonine [extracellular] | several | - | SLC7A6 or SLC7A5 | 14770309, 14770310
HMR_5797 | glycine [cytosol] + homoserine [extracellular] + Na+ [extracellular] -> glycine [extracellular] + homoserine [cytosol] + Na+ [cytosol] | several | - | SLC7A6 | 14770309, 14770310
HMR_5600 | glycine [extracellular] + homoserine [cytosol] + Na+ [extracellular] -> glycine [cytosol] + homoserine [extracellular] + Na+ [cytosol] | several | - | SLC7A6 or SLC7A5 | 14770309, 14770310
HMR_5812 | glycine [cytosol] + isoleucine [extracellular] + Na+ [extracellular] -> glycine [extracellular] + isoleucine [cytosol] + Na+ [cytosol] | several | - | SLC7A6 | 14770309, 14770310
HMR_5601 | glycine [extracellular] + isoleucine [cytosol] + Na+ [extracellular] -> glycine [cytosol] + isoleucine [extracellular] + Na+ [cytosol] | several | - | SLC7A6 or SLC7A5 | 14770309, 14770310
HMR_5907 | glycine [cytosol] + lysine [extracellular] -> glycine [extracellular] + lysine [cytosol] | several | - | SLC7A9 and SLC3A1 and SLC7A6 | 14770309, 14770310
HMR_5827 | glycine [extracellular] + lysine [cytosol] + Na+ [extracellular] -> glycine [cytosol] + lysine [extracellular] + Na+ [cytosol] | several | - | SLC7A6 | 14770309, 14770310
HMR_5939 | glycine [cytosol] + ornithine [extracellular] -> glycine [extracellular] + ornithine [cytosol] | several | - | SLC7A9 and SLC3A1 and SLC7A6 | 14770309, 14770310
HMR_5829 | glycine [extracellular] + Na+ [extracellular] + ornithine [cytosol] -> glycine [cytosol] + Na+ [cytosol] + ornithine [extracellular] | several | - | SLC7A6 | 14770309, 14770310
HMR_5955 | glycine [cytosol] + histidine [extracellular] -> glycine [extracellular] + histidine [cytosol] | several | - | SLC7A9 and SLC3A1 and SLC7A6 | 14770309, 14770310
HMR_6371 | glycine [extracellular] + H+ [extracellular] -> glycine [cytosol] + H+ [cytosol] | several | - | SLC36A3 or SLC36A1 or SLC36A4 or SLC36A2 | 12748860
HMR_7737 | ATP [cytosol] + 3 glycine [cytosol] + H2O [cytosol] -> ADP [cytosol] + 3 glycine [extracellular] + H+ [cytosol] + Pi [cytosol] | several | - | SLC32A1 | -
HMR_8734 | D-serine [cytosol] + glycine [extracellular] <-> D-serine [extracellular] + glycine [cytosol] | several | - | SLC3A2 and SLC7A10 | -
HMR_8733 | D-serine [cytosol] + glutamine [extracellular] <-> D-serine [extracellular] + glutamine [cytosol] | several | - | SLC3A2 and SLC7A10 | -
HMR 9191 | D-serine [extracellular] -> D-serine [cytosol] | several | - | SLC3A2 and SLC7A10 | -
HMR_5101 | glutamine [cytosol] + H+ [inner mitochondria] -> glutamine [mitochondria] + H+ [mitochondria] | several | - | - | 11004451, 2015813
HMR_5102 | glutamine [mitochondria] + H+ [inner mitochondria] -> glutamine [cytosol] + H+ [mitochondria] | several | - | - | -
L-Glutamine Transport via Electroneutral Transporter | glutamine [cytosol] -> glutamine [mitochondria] | several | - | - | -
HMR_5124 | glycine [cytosol] <-> glycine [mitochondria] | several | - | SLC25A38 | 27476175
HMR_3848 | glycine [cytosol] <-> glycine [peroxisome] | several | - | - | -
Transport of Glycine   via Proton Symport, Reversible, Lysosomal | glycine [lysosome] + H+ [lysosome] <-> glycine [cytosol] + H+ [cytosol] | several | 2.7.1.31 | SLC36A1 | 11390972, 11959859
Secretion of Glycine  via Secretory Vesicle (ATP Driven) | ATP [cytosol] + glycine [cytosol] + H2O [cytosol] -> ADP [cytosol] + glycine [extracellular] + H+ [cytosol] + Pi [cytosol] | several | - | SLC32A1 | 12750892, 15383652
HMR_9606 | glycine [extracellular] + H+ [cytosol] + Na+ [extracellular] -> glycine [cytosol] + H+ [extracellular] + Na+ [cytosol] | several | - | SLC38A5 | -
Hydrolysis of Glycylycine for Uptake | H2O + Glycyl-Glycine <-> 2 glycine | cytosol | - | CNDP1 or CNDP2 | 6993048, 4919261, 20178671, 12473676
Hydrolysis of Glycylsarcosine for Uptake | H2O + Glycylsarcosine <-> glycine + sarcosine | cytosol | - | TPP1 | 6746633, 4778946, 7171621, 3293467
Hydrolysis of Glycylproline | H2O + L-Prolinylglycine <-> glycine + proline | cytosol | - | PEPD | 15552267
Hydrolysis of Leucylglycine | H2O + Leucyl-Glycine <-> glycine + leucine | cytosol | 3.4.11.1 | - | -
Hydrolysis of Glycylleucine | H2O + Glycylleucine <-> glycine + leucine | cytosol | 3.4.11.2 | DPEP1 or CNDP2 | 4074331, 964683
Hydrolysis of Prolylglycine | H2O + Glycylproline <-> glycine + proline | cytosol | 3.4.13.18 | PEPD | 14580160, 2317925, 18340504
HMR_5087 | proline [cytosol] -> proline [extracellular] | several | - | SLC7A8 or SLC7A3 or SLC36A1 or SLC7A2 or SLC43A1 or SLC7A5 or SLC7A1 or SLC7A7 | 12930836, 16288981, 911815, 10049700, 10574970, 11389679, 11557028, 11564694, 12824232, 14574404
HMR_5322 | Na+ [extracellular] + proline [extracellular] -> Na+ [cytosol] + proline [cytosol] | several | - | SLC38A4 or SLC6A20 or SLC6A15 or SLC38A1 or SLC38A2 or SLC6A7 | 12845534, 10823827, 11452978, 15632147
HMR_5506 | proline [cytosol] + serine [extracellular] <-> proline [extracellular] + serine [cytosol] | several | - | SLC7A5 | 14770309, 14770310
HMR_5517 | methionine [cytosol] + proline [extracellular] <-> methionine [extracellular] + proline [cytosol] | several | - | SLC7A5 | 14770309, 14770310
HMR_5500 | methionine [cytosol] + serine [extracellular] <-> methionine [extracellular] + serine [cytosol] | several | - | SLC7A5 | 14770309, 14770310
HMR_5512 | methionine [cytosol] + tryptophan [extracellular] <-> methionine [extracellular] + tryptophan [cytosol] | several | - | SLC7A5 | 14770309, 14770310
HMR_5513 | methionine [cytosol] + phenylalanine [extracellular] <-> methionine [extracellular] + phenylalanine [cytosol] | several | - | SLC7A5 | 14770309, 14770310
HMR_5514 | methionine [cytosol] + tyrosine [extracellular] <-> methionine [extracellular] + tyrosine [cytosol] | several | - | SLC7A5 | 14770309, 14770310
HMR_5516 | leucine [cytosol] + methionine [extracellular] <-> leucine [extracellular] + methionine [cytosol] | several | - | SLC3A2 and SLC7A5 | 14770309, 14770310
HMR_5085 | leucine [cytosol] <-> leucine [extracellular] | several | - | (SLC7A8 and SLC3A2) or SLC7A3 or SLC36A1 or SLC7A2 or SLC43A1 or SLC7A5 or SLC7A1 or SLC7A7 | 12930836, 16288981, 911815, 10049700, 10574970, 11389679, 11557028, 11564694, 12824232, 14574404
HMR_5315 | leucine [extracellular] + Na+ [extracellular] -> leucine [cytosol] + Na+ [cytosol] | several | - | SLC38A4 or SLC7A3 or SLC6A15 or SLC38A1 or SLC7A2 or SLC6A19 or SLC3A2 or SLC6A14 or SLC38A2 or SLC7A1 | 12930836, 17322374
HMR_5505 | leucine [cytosol] + serine [extracellular] <-> leucine [extracellular] + serine [cytosol] | several | - | SLC7A5 | 14770309, 14770310
HMR_5526 | leucine [cytosol] + tryptophan [extracellular] <-> leucine [extracellular] + tryptophan [cytosol] | several | - | SLC7A5 | 14770309, 14770310
HMR_5535 | leucine [cytosol] + phenylalanine [extracellular] <-> leucine [extracellular] + phenylalanine [cytosol] | several | - | ABCA1 or SLC7A5 | 14770309, 14770310
HMR_5543 | leucine [cytosol] + tyrosine [extracellular] <-> leucine [extracellular] + tyrosine [cytosol] | several | - | SLC7A5 | 14770309, 14770310
HMR_5557 | leucine [cytosol] + proline [extracellular] <-> leucine [extracellular] + proline [cytosol] | several | - | SLC7A5 | 14770309, 14770310
HMR_5559 | leucine [cytosol] + valine [extracellular] <-> leucine [extracellular] + valine [cytosol] | several | - | SLC7A5 | 14770309, 14770310
HMR_5560 | leucine [cytosol] + threonine [extracellular] <-> leucine [extracellular] + threonine [cytosol] | several | - | SLC7A5 | 14770309, 14770310
HMR_5561 | homoserine [cytosol] + leucine [extracellular] <-> homoserine [extracellular] + leucine [cytosol] | several | - | SLC7A5 | 14770309, 14770310
HMR_5441 | homoserine [cytosol] <-> homoserine [extracellular] | several | - | SLC43A1 | 12930836, 16288981, 911815, 10049700, 10574970, 11389679, 11557028, 11564694, 12824232, 14574404
HMR_5510 | homoserine [cytosol] + serine [extracellular] <-> homoserine [extracellular] + serine [cytosol] | several | - | SLC7A5 | 14770309, 14770310
HMR_5521 | homoserine [cytosol] + methionine [extracellular] <-> homoserine [extracellular] + methionine [cytosol] | several | - | SLC7A5 | 14770309, 14770310
HMR_5531 | homoserine [cytosol] + tryptophan [extracellular] <-> homoserine [extracellular] + tryptophan [cytosol] | several | - | ABCA1 or SLC7A5 | 14770309, 14770310
HMR_5540 | homoserine [cytosol] + phenylalanine [extracellular] <-> homoserine [extracellular] + phenylalanine [cytosol] | several | - | ABCA1 or SLC7A5 | 14770309, 14770310
HMR_5548 | homoserine [cytosol] + tyrosine [extracellular] <-> homoserine [extracellular] + tyrosine [cytosol] | several | - | SLC7A5 | 14770309, 14770310
HMR_5566 | homoserine [cytosol] + proline [extracellular] <-> homoserine [extracellular] + proline [cytosol] | several | - | SLC7A5 | 14770309, 14770310
HMR_5573 | homoserine [cytosol] + valine [extracellular] <-> homoserine [extracellular] + valine [cytosol] | several | - | SLC7A5 | 14770309, 14770310
HMR_5575 | homoserine [cytosol] + threonine [extracellular] <-> homoserine [extracellular] + threonine [cytosol] | several | - | SLC7A5 | 14770309, 14770310
HMR_5577 | homoserine [cytosol] + isoleucine [extracellular] <-> homoserine [extracellular] + isoleucine [cytosol] | several | - | SLC7A5 | 14770309, 14770310
HMR_5800 | homoserine [extracellular] + Na+ [extracellular] + serine [cytosol] -> homoserine [cytosol] + Na+ [cytosol] + serine [extracellular] | several | - | SLC7A6 | 14770309, 14770310
HMR_5645 | homoserine [cytosol] + Na+ [extracellular] + serine [extracellular] -> homoserine [extracellular] + Na+ [cytosol] + serine [cytosol] | several | - | SLC7A6 or SLC7A5 | 14770309, 14770310
HMR_5801 | homoserine [extracellular] + methionine [cytosol] + Na+ [extracellular] -> homoserine [cytosol] + methionine [extracellular] + Na+ [cytosol] | several | - | SLC7A6 | 14770309, 14770310
HMR_5660 | homoserine [cytosol] + methionine [extracellular] + Na+ [extracellular] -> homoserine [extracellular] + methionine [cytosol] + Na+ [cytosol] | several | - | SLC7A6 or SLC7A5 | 14770309, 14770310
HMR_5802 | homoserine [extracellular] + Na+ [extracellular] + tryptophan [cytosol] -> homoserine [cytosol] + Na+ [cytosol] + tryptophan [extracellular] | several | - | SLC7A6 | 14770309, 14770310
HMR_5675 | homoserine [cytosol] + Na+ [extracellular] + tryptophan [extracellular] -> homoserine [extracellular] + Na+ [cytosol] + tryptophan [cytosol] | several | - | SLC7A6 or SLC7A5 | 14770309, 14770310
HMR_5803 | homoserine [extracellular] + Na+ [extracellular] + phenylalanine [cytosol] -> homoserine [cytosol] + Na+ [cytosol] + phenylalanine [extracellular] | several | - | SLC7A6 | 14770309, 14770310
HMR_5690 | homoserine [cytosol] + Na+ [extracellular] + phenylalanine [extracellular] -> homoserine [extracellular] + Na+ [cytosol] + phenylalanine [cytosol] | several | - | SLC7A6 | 14770309, 14770310
HMR_5804 | homoserine [extracellular] + Na+ [extracellular] + tyrosine [cytosol] -> homoserine [cytosol] + Na+ [cytosol] + tyrosine [extracellular] | several | - | SLC7A6 | 14770309, 14770310
HMR_5705 | homoserine [cytosol] + Na+ [extracellular] + tyrosine [extracellular] -> homoserine [extracellular] + Na+ [cytosol] + tyrosine [cytosol] | several | - | SLC7A6 | 14770309, 14770310
HMR_5806 | homoserine [extracellular] + leucine [cytosol] + Na+ [extracellular] -> homoserine [cytosol] + leucine [extracellular] + Na+ [cytosol] | several | - | SLC7A6 | 14770309, 14770310
HMR_5735 | homoserine [cytosol] + leucine [extracellular] + Na+ [extracellular] -> homoserine [extracellular] + leucine [cytosol] + Na+ [cytosol] | several | - | SLC7A6 | 14770309, 14770310
HMR_5807 | homoserine [extracellular] + Na+ [extracellular] + proline [cytosol] -> homoserine [cytosol] + Na+ [cytosol] + proline [extracellular] | several | - | SLC7A6 | 14770309, 14770310
HMR_5750 | homoserine [cytosol] + Na+ [extracellular] + proline [extracellular] -> homoserine [extracellular] + Na+ [cytosol] + proline [cytosol] | several | - | SLC7A6 | 14770309, 14770310
HMR_5809 | homoserine [extracellular] + Na+ [extracellular] + valine [cytosol] -> homoserine [cytosol] + Na+ [cytosol] + valine [extracellular] | several | - | SLC7A6 | 14770309, 14770310
HMR_5780 | homoserine [cytosol] + Na+ [extracellular] + valine [extracellular] -> homoserine [extracellular] + Na+ [cytosol] + valine [cytosol] | several | - | SLC7A6 | 14770309, 14770310
HMR_5810 | homoserine [extracellular] + Na+ [extracellular] + threonine [cytosol] -> homoserine [cytosol] + Na+ [cytosol] + threonine [extracellular] | several | - | SLC7A6 | 14770309, 14770310
HMR_5795 | homoserine [cytosol] + Na+ [extracellular] + threonine [extracellular] -> homoserine [extracellular] + Na+ [cytosol] + threonine [cytosol] | several | - | SLC7A6 | 14770309, 14770310
HMR_5811 | homoserine [extracellular] + isoleucine [cytosol] + Na+ [extracellular] -> homoserine [cytosol] + isoleucine [extracellular] + Na+ [cytosol] | several | - | SLC7A6 | 14770309, 14770310
HMR_5826 | homoserine [cytosol] + isoleucine [extracellular] + Na+ [extracellular] -> homoserine [extracellular] + isoleucine [cytosol] + Na+ [cytosol] | several | - | SLC7A6 | 14770309, 14770310
HMR_5897 | homoserine [extracellular] + lysine [cytosol] + Na+ [extracellular] -> homoserine [cytosol] + lysine [extracellular] + Na+ [cytosol] | several | - | SLC7A6 | 14770309, 14770310
HMR_5921 | homoserine [cytosol] + lysine [extracellular] -> homoserine [extracellular] + lysine [cytosol] | several | - | SLC7A9 and SLC3A1 and SLC7A6 | 14770309, 14770310
HMR_5899 | homoserine [extracellular] + Na+ [extracellular] + ornithine [cytosol] -> homoserine [cytosol] + Na+ [cytosol] + ornithine [extracellular] | several | - | SLC7A6 | 14770309, 14770310
HMR_5953 | homoserine [cytosol] + ornithine [extracellular] -> homoserine [extracellular] + ornithine [cytosol] | several | - | SLC7A9 and SLC3A1 and SLC7A6 | 14770309, 14770310
HMR_5900 | histidine [cytosol] + homoserine [extracellular] + Na+ [extracellular] -> histidine [extracellular] + homoserine [cytosol] + Na+ [cytosol] | several | - | SLC7A6 | 14770309, 14770310
HMR_5958 | histidine [extracellular] + serine [cytosol] -> histidine [cytosol] + serine [extracellular] | several | - | SLC7A9 and SLC3A1 and SLC7A6 | 14770309, 14770310
HMR_5845 | histidine [cytosol] + Na+ [extracellular] + serine [extracellular] -> histidine [extracellular] + Na+ [cytosol] + serine [cytosol] | several | - | SLC7A6 | 14770309, 14770310
HMR_5959 | histidine [extracellular] + methionine [cytosol] -> histidine [cytosol] + methionine [extracellular] | several | - | SLC7A9 and SLC3A1 and SLC7A6 | 14770309, 14770310
HMR_5850 | histidine [cytosol] + methionine [extracellular] + Na+ [extracellular] -> histidine [extracellular] + methionine [cytosol] + Na+ [cytosol] | several | - | SLC7A6 | 14770309, 14770310
HMR_5960 | histidine [extracellular] + tryptophan [cytosol] -> histidine [cytosol] + tryptophan [extracellular] | several | - | SLC7A9 and SLC3A1 and SLC7A6 | 14770309, 14770310
HMR_5855 | histidine [cytosol] + Na+ [extracellular] + tryptophan [extracellular] -> histidine [extracellular] + Na+ [cytosol] + tryptophan [cytosol] | several | - | SLC7A6 | 14770309, 14770310
HMR_5961 | histidine [extracellular] + phenylalanine [cytosol] -> histidine [cytosol] + phenylalanine [extracellular] | several | - | SLC7A9 and SLC3A1 and SLC7A6 | 14770309, 14770310
HMR_5860 | histidine [cytosol] + Na+ [extracellular] + phenylalanine [extracellular] -> histidine [extracellular] + Na+ [cytosol] + phenylalanine [cytosol] | several | - | SLC7A6 | 14770309, 14770310
HMR_5962 | histidine [extracellular] + tyrosine [cytosol] -> histidine [cytosol] + tyrosine [extracellular] | several | - | SLC7A9 and SLC3A1 and SLC7A6 | 14770309, 14770310
HMR_5865 | histidine [cytosol] + Na+ [extracellular] + tyrosine [extracellular] -> histidine [extracellular] + Na+ [cytosol] + tyrosine [cytosol] | several | - | SLC7A6 | 14770309, 14770310
HMR_5964 | histidine [extracellular] + leucine [cytosol] -> histidine [cytosol] + leucine [extracellular] | several | - | SLC7A9 and SLC3A1 and SLC7A6 | 14770309, 14770310
HMR_5875 | histidine [cytosol] + leucine [extracellular] + Na+ [extracellular] -> histidine [extracellular] + leucine [cytosol] + Na+ [cytosol] | several | - | SLC7A6 | 14770309, 14770310
HMR_5965 | histidine [extracellular] + proline [cytosol] -> histidine [cytosol] + proline [extracellular] | several | - | SLC7A9 and SLC3A1 and SLC7A6 | 14770309, 14770310
HMR_5880 | histidine [cytosol] + Na+ [extracellular] + proline [extracellular] -> histidine [extracellular] + Na+ [cytosol] + proline [cytosol] | several | - | SLC7A6 | 14770309, 14770310
HMR_5967 | histidine [extracellular] + valine [cytosol] -> histidine [cytosol] + valine [extracellular] | several | - | SLC7A9 and SLC3A1 and SLC7A6 | 14770309, 14770310
HMR_5890 | histidine [cytosol] + Na+ [extracellular] + valine [extracellular] -> histidine [extracellular] + Na+ [cytosol] + valine [cytosol] | several | - | SLC7A6 | 14770309, 14770310
HMR_5968 | histidine [extracellular] + threonine [cytosol] -> histidine [cytosol] + threonine [extracellular] | several | - | SLC7A9 and SLC3A1 and SLC7A6 | 14770309, 14770310
HMR_5895 | histidine [cytosol] + Na+ [extracellular] + threonine [extracellular] -> histidine [extracellular] + Na+ [cytosol] + threonine [cytosol] | several | - | SLC7A6 | 14770309, 14770310
HMR_5969 | histidine [extracellular] + homoserine [cytosol] -> histidine [cytosol] + homoserine [extracellular] | several | - | SLC7A9 and SLC3A1 and SLC7A6 | 14770309, 14770310
HMR_5905 | histidine [cytosol] + isoleucine [extracellular] + Na+ [extracellular] -> histidine [extracellular] + isoleucine [cytosol] + Na+ [cytosol] | several | - | SLC7A6 | 14770309, 14770310
HMR_5970 | histidine [extracellular] + isoleucine [cytosol] -> histidine [cytosol] + isoleucine [extracellular] | several | - | SLC7A9 and SLC3A1 and SLC7A6 | 14770309, 14770310
HMR_6303 | H+ [cytosol] + histidine [cytosol] + lysine [mitochondria] -> H+ [mitochondria] + histidine [mitochondria] + lysine [cytosol] | several | - | SLC25A2 | 14598172
HMR_6304 | histidine [mitochondria] + lysine [cytosol] + H+ [inner mitochondria] -> H+ [mitochondria] + histidine [cytosol] + lysine [mitochondria] | several | - | SLC25A2 | 14598172
HMR_6313 | H+ [cytosol] + histidine [cytosol] + ornithine [mitochondria] -> H+ [mitochondria] + histidine [mitochondria] + ornithine [cytosol] | several | - | SLC25A2 or SLC25A15 | 14598172
HMR_6314 | histidine [mitochondria] + ornithine [cytosol] + H+ [inner mitochondria] -> H+ [mitochondria] + histidine [cytosol] + ornithine [mitochondria] | several | - | SLC25A2 or SLC25A15 | 14598172
HMR_6316 | citrulline [mitochondria] + histidine [cytosol] + H+ [inner mitochondria] -> citrulline [cytosol] + H+ [mitochondria] + histidine [mitochondria] | several | - | SLC25A2 | 14598172
HMR_6305 | citrulline [cytosol] + H+ [cytosol] + lysine [mitochondria] -> citrulline [mitochondria] + H+ [mitochondria] + lysine [cytosol] | several | - | SLC25A2 | 14598172
HMR_6306 | citrulline [mitochondria] + lysine [cytosol] + H+ [inner mitochondria] -> citrulline [cytosol] + H+ [mitochondria] + lysine [mitochondria] | several | - | SLC25A2 | 14598172
HMR_6315 | citrulline [cytosol] + histidine [mitochondria] + H+ [inner mitochondria] -> citrulline [mitochondria] + H+ [mitochondria] + histidine [cytosol] | several | - | SLC25A2 | 14598172
HMR_6317 | citrulline [mitochondria] + ornithine [cytosol] + H+ [inner mitochondria] -> citrulline [cytosol] + H+ [mitochondria] + ornithine [mitochondria] | several | - | SLC25A2 or SLC25A15 | 14598172
HMR_6318 | citrulline [cytosol] + H+ [cytosol] + ornithine [mitochondria] -> citrulline [mitochondria] + H+ [mitochondria] + ornithine [cytosol] | several | - | SLC25A2 or SLC25A15 | 14598172
HMR_6327 | citrulline [mitochondria] + H+ [inner mitochondria] -> citrulline [cytosol] + H+ [mitochondria] | several | - | SLC25A2 or SLC25A15 | 14598172, 8132483
HMR_7759 | citrulline [cytosol] <-> citrulline [Golgi apparatus] | several | - | SFXN3 | -
Citrulline Mitochondrial Transport via Proton Antiport | citrulline [mitochondria] <-> citrulline [cytosol] | several | 3.2.1.14 | SLC25A2 or SLC25A15 | 14598172
Mitochondrial Carrier (Mc) Tcdb:2.A.29.19.1 | citrulline [cytosol] + ornithine [mitochondria] -> citrulline [mitochondria] + ornithine [cytosol] | several | - | SLC25A2 | 14770309, 14770310
HMR_5844 | Na+ [extracellular] + ornithine [cytosol] + serine [extracellular] -> Na+ [cytosol] + ornithine [extracellular] + serine [cytosol] | several | - | SLC7A6 | 14770309, 14770310
HMR_5094 | ornithine [extracellular] -> ornithine [cytosol] | several | - | SLC38A4 or SLC7A3 or SLC7A2 or SLC7A1 | 14770310, 11004451, 15465786, 16082501, 17466261, 7718542, 10049700, 10072483, 10391915, 10574970, 11311135, 11389679, 11557028, 11564694, 11742812, 11827462, 12117417, 12824232, 14574404, 7690540, 9751058, 9759917, 12883891, 16288981, 1904693, 4424190, 6432599, 9868191
HMR_5849 | methionine [extracellular] + Na+ [extracellular] + ornithine [cytosol] -> methionine [cytosol] + Na+ [cytosol] + ornithine [extracellular] | several | - | SLC7A6 | 14770309, 14770310
HMR_5519 | methionine [cytosol] + valine [extracellular] <-> methionine [extracellular] + valine [cytosol] | several | - | SLC7A5 | 14770309, 14770310
HMR_5520 | methionine [cytosol] + threonine [extracellular] <-> methionine [extracellular] + threonine [cytosol] | several | - | SLC7A5 | 14770309, 14770310
HMR_5522 | isoleucine [cytosol] + methionine [extracellular] <-> isoleucine [extracellular] + methionine [cytosol] | several | - | SLC7A5 | 14770309, 14770310
HMR_5092 | isoleucine [cytosol] <-> isoleucine [extracellular] | several | - | (SLC7A8 and SLC3A2) or SLC7A3 or SLC36A1 or SLC7A2 or SLC43A1 or SLC7A5 or SLC7A1 or SLC7A7 | 12930836, 16288981, 911815, 10049700, 10574970, 11389679, 11557028, 11564694, 12824232, 14574404
HMR_5316 | isoleucine [extracellular] + Na+ [extracellular] -> isoleucine [cytosol] + Na+ [cytosol] | several | - | SLC6A15 or SLC6A19 or SLC6A14 | 12930836, 17322374
HMR_5511 | isoleucine [cytosol] + serine [extracellular] <-> isoleucine [extracellular] + serine [cytosol] | several | - | SLC7A5 | 14770309, 14770310
HMR_5532 | isoleucine [cytosol] + tryptophan [extracellular] <-> isoleucine [extracellular] + tryptophan [cytosol] | several | - | ABCA1 or SLC7A5 | 14770309, 14770310
HMR_5541 | isoleucine [cytosol] + phenylalanine [extracellular] <-> isoleucine [extracellular] + phenylalanine [cytosol] | several | - | ABCA1 or SLC7A5 | 14770309, 14770310
HMR_5549 | isoleucine [cytosol] + tyrosine [extracellular] <-> isoleucine [extracellular] + tyrosine [cytosol] | several | - | SLC7A5 | 14770309, 14770310
HMR_5562 | isoleucine [cytosol] + leucine [extracellular] <-> isoleucine [extracellular] + leucine [cytosol] | several | - | SLC7A5 | 14770309, 14770310
HMR_5567 | isoleucine [cytosol] + proline [extracellular] <-> isoleucine [extracellular] + proline [cytosol] | several | - | SLC7A5 | 14770309, 14770310
HMR_5574 | isoleucine [cytosol] + valine [extracellular] <-> isoleucine [extracellular] + valine [cytosol] | several | - | SLC7A5 | 14770309, 14770310
HMR_5576 | isoleucine [cytosol] + threonine [extracellular] <-> isoleucine [extracellular] + threonine [cytosol] | several | - | SLC7A5 | 14770309, 14770310
HMR_5815 | isoleucine [extracellular] + Na+ [extracellular] + serine [cytosol] -> isoleucine [cytosol] + Na+ [cytosol] + serine [extracellular] | several | - | SLC7A6 | 14770309, 14770310
HMR_5646 | isoleucine [cytosol] + Na+ [extracellular] + serine [extracellular] -> isoleucine [extracellular] + Na+ [cytosol] + serine [cytosol] | several | - | SLC7A6 or SLC7A5 | 14770309, 14770310
HMR_5816 | isoleucine [extracellular] + methionine [cytosol] + Na+ [extracellular] -> isoleucine [cytosol] + methionine [extracellular] + Na+ [cytosol] | several | - | SLC7A6 | 14770309, 14770310
HMR_5661 | isoleucine [cytosol] + methionine [extracellular] + Na+ [extracellular] -> isoleucine [extracellular] + methionine [cytosol] + Na+ [cytosol] | several | - | SLC7A6 or SLC7A5 | 14770309, 14770310
HMR_5817 | isoleucine [extracellular] + Na+ [extracellular] + tryptophan [cytosol] -> isoleucine [cytosol] + Na+ [cytosol] + tryptophan [extracellular] | several | - | SLC7A6 | 14770309, 14770310
HMR_5676 | isoleucine [cytosol] + Na+ [extracellular] + tryptophan [extracellular] -> isoleucine [extracellular] + Na+ [cytosol] + tryptophan [cytosol] | several | - | SLC7A6 or SLC7A5 | 14770309, 14770310
HMR_5818 | isoleucine [extracellular] + Na+ [extracellular] + phenylalanine [cytosol] -> isoleucine [cytosol] + Na+ [cytosol] + phenylalanine [extracellular] | several | - | SLC7A6 | 14770309, 14770310
HMR_5691 | isoleucine [cytosol] + Na+ [extracellular] + phenylalanine [extracellular] -> isoleucine [extracellular] + Na+ [cytosol] + phenylalanine [cytosol] | several | - | SLC7A6 | 14770309, 14770310
HMR_5819 | isoleucine [extracellular] + Na+ [extracellular] + tyrosine [cytosol] -> isoleucine [cytosol] + Na+ [cytosol] + tyrosine [extracellular] | several | - | SLC7A6 | 14770309, 14770310
HMR_5706 | isoleucine [cytosol] + Na+ [extracellular] + tyrosine [extracellular] -> isoleucine [extracellular] + Na+ [cytosol] + tyrosine [cytosol] | several | - | SLC7A6 | 14770309, 14770310
HMR_5821 | isoleucine [extracellular] + leucine [cytosol] + Na+ [extracellular] -> isoleucine [cytosol] + leucine [extracellular] + Na+ [cytosol] | several | - | SLC7A6 | 14770309, 14770310
HMR_5736 | isoleucine [cytosol] + leucine [extracellular] + Na+ [extracellular] -> isoleucine [extracellular] + leucine [cytosol] + Na+ [cytosol] | several | - | SLC7A6 | 14770309, 14770310
HMR_5822 | isoleucine [extracellular] + Na+ [extracellular] + proline [cytosol] -> isoleucine [cytosol] + Na+ [cytosol] + proline [extracellular] | several | - | SLC7A6 | 14770309, 14770310
HMR_5751 | isoleucine [cytosol] + Na+ [extracellular] + proline [extracellular] -> isoleucine [extracellular] + Na+ [cytosol] + proline [cytosol] | several | - | SLC7A6 | 14770309, 14770310
HMR_5824 | isoleucine [extracellular] + Na+ [extracellular] + valine [cytosol] -> isoleucine [cytosol] + Na+ [cytosol] + valine [extracellular] | several | - | SLC7A6 | 14770309, 14770310
HMR_5781 | isoleucine [cytosol] + Na+ [extracellular] + valine [extracellular] -> isoleucine [extracellular] + Na+ [cytosol] + valine [cytosol] | several | - | SLC7A6 | 14770309, 14770310
HMR_5825 | isoleucine [extracellular] + Na+ [extracellular] + threonine [cytosol] -> isoleucine [cytosol] + Na+ [cytosol] + threonine [extracellular] | several | - | SLC7A6 | 14770309, 14770310
HMR_5796 | isoleucine [cytosol] + Na+ [extracellular] + threonine [extracellular] -> isoleucine [extracellular] + Na+ [cytosol] + threonine [cytosol] | several | - | SLC7A6 | 14770309, 14770310
HMR_5902 | isoleucine [extracellular] + lysine [cytosol] + Na+ [extracellular] -> isoleucine [cytosol] + lysine [extracellular] + Na+ [cytosol] | several | - | SLC7A6 | 14770309, 14770310
HMR_5922 | isoleucine [cytosol] + lysine [extracellular] -> isoleucine [extracellular] + lysine [cytosol] | several | - | SLC7A9 and SLC3A1 and SLC7A6 | 14770309, 14770310
HMR_5904 | isoleucine [extracellular] + Na+ [extracellular] + ornithine [cytosol] -> isoleucine [cytosol] + Na+ [cytosol] + ornithine [extracellular] | several | - | SLC7A6 | 14770309, 14770310
HMR_5954 | isoleucine [cytosol] + ornithine [extracellular] -> isoleucine [extracellular] + ornithine [cytosol] | several | - | SLC7A9 and SLC3A1 and SLC7A6 | 14770309, 14770310
HMR_9594 | chloride [extracellular] + isoleucine [extracellular] + 2 Na+ [extracellular] -> chloride [cytosol] + isoleucine [cytosol] + 2 Na+ [cytosol] | several | - | SLC6A9 or SLC6A14 | -
HMR_5107 | isoleucine [cytosol] + H+ [inner mitochondria] -> H+ [mitochondria] + isoleucine [mitochondria] | several | - | - | -
Transport of Isoleucine, Mitochondrial | isoleucine [cytosol] <-> isoleucine [mitochondria] | several | 1.1.1.42 | - | 11004451
Iso-Leucine Transport by B0At3 | chloride [extracellular] + isoleucine [extracellular] + Na+ [extracellular] -> chloride [cytosol] + isoleucine [cytosol] + Na+ [cytosol] | several | - | SLC6A18 and CLTRN | -
HMR_5854 | Na+ [extracellular] + ornithine [cytosol] + tryptophan [extracellular] -> Na+ [cytosol] + ornithine [extracellular] + tryptophan [cytosol] | several | - | SLC7A6 | 14770309, 14770310
HMR_5942 | ornithine [extracellular] + serine [cytosol] -> ornithine [cytosol] + serine [extracellular] | several | - | SLC7A9 and SLC3A1 and SLC7A6 | 14770309, 14770310
HMR_5859 | Na+ [extracellular] + ornithine [cytosol] + phenylalanine [extracellular] -> Na+ [cytosol] + ornithine [extracellular] + phenylalanine [cytosol] | several | - | SLC7A6 | 14770309, 14770310
HMR_5943 | methionine [cytosol] + ornithine [extracellular] -> methionine [extracellular] + ornithine [cytosol] | several | - | SLC7A9 and SLC3A1 and SLC7A6 | 14770309, 14770310
HMR_5650 | methionine [extracellular] + Na+ [extracellular] + serine [cytosol] -> methionine [cytosol] + Na+ [cytosol] + serine [extracellular] | several | - | SLC7A6 or SLC7A5 | 14770309, 14770310
HMR_5635 | methionine [cytosol] + Na+ [extracellular] + serine [extracellular] -> methionine [extracellular] + Na+ [cytosol] + serine [cytosol] | several | - | SLC7A6 or SLC7A5 | 14770309, 14770310
HMR_5651 | methionine [extracellular] + Na+ [extracellular] + tryptophan [cytosol] -> methionine [cytosol] + Na+ [cytosol] + tryptophan [extracellular] | several | - | SLC7A6 or SLC7A5 | 14770309, 14770310
HMR_5666 | methionine [cytosol] + Na+ [extracellular] + tryptophan [extracellular] -> methionine [extracellular] + Na+ [cytosol] + tryptophan [cytosol] | several | - | SLC7A6 or SLC7A5 | 14770309, 14770310
HMR_5652 | methionine [extracellular] + Na+ [extracellular] + phenylalanine [cytosol] -> methionine [cytosol] + Na+ [cytosol] + phenylalanine [extracellular] | several | - | SLC7A6 or SLC7A5 | 14770309, 14770310
HMR_5681 | methionine [cytosol] + Na+ [extracellular] + phenylalanine [extracellular] -> methionine [extracellular] + Na+ [cytosol] + phenylalanine [cytosol] | several | - | SLC7A6 | 14770309, 14770310
HMR_5653 | methionine [extracellular] + Na+ [extracellular] + tyrosine [cytosol] -> methionine [cytosol] + Na+ [cytosol] + tyrosine [extracellular] | several | - | SLC7A6 or SLC7A5 | 14770309, 14770310
HMR_5696 | methionine [cytosol] + Na+ [extracellular] + tyrosine [extracellular] -> methionine [extracellular] + Na+ [cytosol] + tyrosine [cytosol] | several | - | SLC7A6 | 14770309, 14770310
HMR_5655 | leucine [cytosol] + methionine [extracellular] + Na+ [extracellular] -> leucine [extracellular] + methionine [cytosol] + Na+ [cytosol] | several | - | SLC7A6 or SLC7A5 | 14770309, 14770310
HMR_5725 | leucine [extracellular] + Na+ [extracellular] + serine [cytosol] -> leucine [cytosol] + Na+ [cytosol] + serine [extracellular] | several | - | SLC7A6 | 14770309, 14770310
HMR_5640 | leucine [cytosol] + Na+ [extracellular] + serine [extracellular] -> leucine [extracellular] + Na+ [cytosol] + serine [cytosol] | several | - | SLC7A6 or SLC7A5 | 14770309, 14770310
HMR_5726 | leucine [extracellular] + methionine [cytosol] + Na+ [extracellular] -> leucine [cytosol] + methionine [extracellular] + Na+ [cytosol] | several | - | SLC7A6 | 14770309, 14770310
HMR_5670 | leucine [cytosol] + Na+ [extracellular] + tryptophan [extracellular] -> leucine [extracellular] + Na+ [cytosol] + tryptophan [cytosol] | several | - | SLC7A6 or SLC7A5 | 14770309, 14770310
HMR_5727 | leucine [extracellular] + Na+ [extracellular] + tryptophan [cytosol] -> leucine [cytosol] + Na+ [cytosol] + tryptophan [extracellular] | several | - | SLC7A6 | 14770309, 14770310
HMR_5685 | leucine [cytosol] + Na+ [extracellular] + phenylalanine [extracellular] -> leucine [extracellular] + Na+ [cytosol] + phenylalanine [cytosol] | several | - | SLC7A6 | 14770309, 14770310
HMR_5728 | leucine [extracellular] + Na+ [extracellular] + phenylalanine [cytosol] -> leucine [cytosol] + Na+ [cytosol] + phenylalanine [extracellular] | several | - | SLC7A6 | 14770309, 14770310
HMR_5700 | leucine [cytosol] + Na+ [extracellular] + tyrosine [extracellular] -> leucine [extracellular] + Na+ [cytosol] + tyrosine [cytosol] | several | - | SLC7A6 | 14770309, 14770310
HMR_5729 | leucine [extracellular] + Na+ [extracellular] + tyrosine [cytosol] -> leucine [cytosol] + Na+ [cytosol] + tyrosine [extracellular] | several | - | SLC7A6 | 14770309, 14770310
HMR_5746 | leucine [cytosol] + Na+ [extracellular] + proline [extracellular] -> leucine [extracellular] + Na+ [cytosol] + proline [cytosol] | several | - | SLC7A6 | 14770309, 14770310
HMR_5731 | leucine [extracellular] + Na+ [extracellular] + proline [cytosol] -> leucine [cytosol] + Na+ [cytosol] + proline [extracellular] | several | - | SLC7A6 | 14770309, 14770310
HMR_5776 | leucine [cytosol] + Na+ [extracellular] + valine [extracellular] -> leucine [extracellular] + Na+ [cytosol] + valine [cytosol] | several | - | SLC7A6 | 14770309, 14770310
HMR_5733 | leucine [extracellular] + Na+ [extracellular] + valine [cytosol] -> leucine [cytosol] + Na+ [cytosol] + valine [extracellular] | several | - | SLC7A6 | 14770309, 14770310
HMR_5791 | leucine [cytosol] + Na+ [extracellular] + threonine [extracellular] -> leucine [extracellular] + Na+ [cytosol] + threonine [cytosol] | several | - | SLC7A6 | 14770309, 14770310
HMR_5734 | leucine [extracellular] + Na+ [extracellular] + threonine [cytosol] -> leucine [cytosol] + Na+ [cytosol] + threonine [extracellular] | several | - | SLC7A6 | 14770309, 14770310
HMR_5916 | leucine [cytosol] + lysine [extracellular] -> leucine [extracellular] + lysine [cytosol] | several | - | SLC7A9 and SLC3A1 and SLC7A6 | 14770309, 14770310
HMR_5872 | leucine [extracellular] + lysine [cytosol] + Na+ [extracellular] -> leucine [cytosol] + lysine [extracellular] + Na+ [cytosol] | several | - | SLC7A6 | 14770309, 14770310
HMR_5948 | leucine [cytosol] + ornithine [extracellular] -> leucine [extracellular] + ornithine [cytosol] | several | - | SLC7A9 and SLC3A1 and SLC7A6 | 14770309, 14770310
HMR_5874 | leucine [extracellular] + Na+ [extracellular] + ornithine [cytosol] -> leucine [cytosol] + Na+ [cytosol] + ornithine [extracellular] | several | - | SLC7A6 | 14770309, 14770310
HMR_5109 | leucine [cytosol] + H+ [inner mitochondria] -> H+ [mitochondria] + leucine [mitochondria] | several | - | - | -
Transport of L-Leucine, Mitochondrial | leucine [cytosol] <-> leucine [mitochondria] | several | 1.1.1.28 | - | 11004451
Transport of 3, 4-Dihydroxy-L-Phenylalanine by Lat1 in Association with 4F2Hc, Across the Apical Surface of the Membranes | L-dopa [extracellular] + leucine [cytosol] -> L-dopa [cytosol] + leucine [extracellular] | several | - | SLC3A2 and SLC7A5 | 19035290, 12634921, 11901210
HMR_8081 | L-dopa [cytosol] <-> L-dopa [extracellular] | several | - | SLC16A10 | -
HMR_9595 | chloride [extracellular] + leucine [extracellular] + 2 Na+ [extracellular] -> chloride [cytosol] + leucine [cytosol] + 2 Na+ [cytosol] | several | - | SLC6A9 or SLC6A14 | -
Transport of L-Cystine in Exchange of L-Leucine by B0, +At Transporter | cystine [extracellular] + leucine [cytosol] -> cystine [cytosol] + leucine [extracellular] | several | - | SLC7A9 and SLC3A1 | 10958334, 19184091, 18195088, 11546643
Transport of L-Kynurenine | leucine [cytosol] + kynurenine [extracellular] <-> kynurenine [cytosol] + leucine [extracellular] | several | 5.1.3.1 | SLC43A1 | -
Transport of L-Kynurenine | kynurenine [extracellular] <-> kynurenine [cytosol] | several | - | SLC43A1 | -
Transport of L-Kynurenine | phenylalanine [cytosol] + kynurenine [extracellular] <-> kynurenine [cytosol] + phenylalanine [extracellular] | several | - | SLC7A8 | -
HMR_5082 | phenylalanine [cytosol] <-> phenylalanine [extracellular] | several | - | (SLC7A8 and SLC3A2) or SLC7A3 or SLC36A1 or SLC7A2 or SLC16A10 or SLC43A1 or SLC7A5 or SLC7A1 or SLC7A7 | 12930836, 16288981, 911815, 10049700, 10574970, 11389679, 11557028, 11564694, 12824232, 14574404
HMR_5319 | Na+ [extracellular] + phenylalanine [extracellular] -> Na+ [cytosol] + phenylalanine [cytosol] | several | - | SLC38A4 or SLC7A3 or SLC38A1 or SLC7A2 or SLC6A19 or SLC6A14 or SLC38A2 or SLC7A1 | -